Organism: Ceratophyllum demersum
Source: MapMan bin assignment (PLAZA 5.0)

Genes assigned to this bin (2):
- CDE06G0597
- CDE02G1458

MapMan bin: Cell cycle organisation > mitosis and meiosis > chromosome segregation > prospindle assembly factor (TPX2)
Identifier: 13.3.2.1
Parent bin: Cell cycle organisation > mitosis and meiosis > chromosome segregation
